244292.6 (emmamglass/ProbioticsAndWomensHealth), a genome-scale metabolic model of Mycobacterium nebraskense: subsystems with one or two reactions
The model file names no subsystems; reactions are grouped by the subsystem or pathway that their identifiers have in BiGG, VMH, KEGG or MetaCyc, so a group may be only a fragment of its pathway.
The model names genes by KEGG entries, such as rjg:CCGE525_33060. These are probably homologs, not this organism's own genes.

- GDP-mannose + Dolichyl phosphate + H+ <=> Dolichyl phosphate D-mannose + GDP in the cytosol. GDPmannose:dolichyl-phosphate O-beta-D-mannosyltransferase (EC 2.4.1.83), encoded by rjg:CCGE525_33060 or oai:OLEAN_C32750 or tbi:Tbis_1807 or mit:OCO_24400 or noa:BKM31_23635 or mba:Mbar_A1132 or pyw:PYWP30_00685.
Subsystem: N-Glycan biosynthesis

- 3-Hydroxybutanoyl-CoA <=> H2O + Crotonyl-CoA in the cytosol. Atech2 (EC 4.2.1.119, 4.2.1.17, 4.2.1.55), encoded by mye:AB431_01850 or mvq:MYVA_4022 or mrh:MycrhN_4172 or mit:OCO_35170 or myo:OEM_14500 or mchi:AN480_19710 or mia:OCU_33550 or psuu:Psuf_059200 or mmal:CKJ54_04445 or mav:MAV_2558 or mav:MAV_4499 or dex:HWD60_13890 or mav:MAV_0247 or mpa:MAP_1486c or mav:MAV_2551 or mav:MAV_1283 or mia:OCU_13210 or mchi:AN480_18040 or mmal:CKJ54_02520 or mia:OCU_13250 or god:GKZ92_03765 or sok:D0B54_16600 or mav:MAV_4951 or mao:MAP4_4227 or mit:OCO_28130 or mavi:RC58_16325 or mit:OCO_09560 or mcht:MCHIJ_42380 or mpa:MAP_4136 or mpa:MAP_0683 or myo:OEM_11110 or mpa:MAP_3949c or mit:OCO_13830 or brl:BZG35_17530 or mmal:CKJ54_17920 or mchi:AN480_04935 or mit:OCO_31590 or mhad:B586_03625 or mfj:MFLOJ_41210 or myo:OEM_11120 or mxe:MYXE_24720 or mav:MAV_2954 or mfj:MFLOJ_05350 or mcb:Mycch_5592 or mia:OCU_17660 or spkc:KC8_16445 or fal:FRAAL4766.
Subsystem: unsaturated, even numbered fatty acid beta-oxidation

- Glu-tRNA(Gln) + H2O + ATP + L-Glutamine <=> Gln-tRNA(Gln) + ADP + Phosphate + L-Glutamate + H+ in the cytosol. Glu-Trna(Gln):L-Glutamine Amido-Ligase(Adp-Forming) (EC 6.3.5.7), encoded by mit:OCO_36750 or mit:OCO_36790 or era:ERE_19120 or myo:OEM_37420.
- Asn-tRNA(Asn) + ADP + Phosphate + L-Glutamate + 2 H+ <=> Asp-tRNA(Asn) + H2O + ATP + L-Glutamine in the cytosol. Asp-tRNA(Asn):L-glutamine amido-ligase (ADP-forming) (EC 6.3.5.6), encoded by mit:OCO_36750 or mit:OCO_36790 or era:ERE_19120 or myo:OEM_37420.
Subsystem: Aminoacyl-tRNA biosynthesis

- N-Acetylpuromycin + H2O <=> Puromycin + Acetate in the cytosol. R05677, encoded by ag:CAA63158.
- N6,N6,O-Trimethylpuromycin-5'-phosphate + Acetyl-CoA => N-Acetyl-N6,N6,O-tridemethylpuromycin-5'-phosphate + CoA + H+ in the cytosol. rxn03942 (EC 2.3.-.-), encoded by ag:AAA64928.
Subsystem: Puromycin biosynthesis

- Plasmenylethanolamine + H2O <=> Aminoethanol + 2-Acyl-1-(1-alkenyl)-sn-glycero-3-phosphate + H+ in the cytosol. R07385 (EC 3.1.4.4), encoded by fsi:Flexsi_0525 or nok:FAY22_18905 or nwa:Nwat_1713 or msl:Msil_1319.
Subsystem: Ether lipid metabolism

- 7,9,12-Decaketide intermediate 2 <=> 7,9,12-Decaketide intermediate 3 + 2 H2O in the cytosol. R09266 (EC 4.2.1.-), encoded by ag:AAF70103.
- 7,9,12-Decaketide intermediate 5 <=> 7,9,12-Decaketide intermediate 6 + 2 H2O in the cytosol. R09267 (EC 4.2.1.-), encoded by ag:AAF70103.
Subsystem: Biosynthesis of type II polyketide backbone

- (E)-Cinnamoyl-CoA + PLCT <=> (R)-Phenyllactyl-CoA + H+ + (E)-Cinnamate in the cytosol. (E)-cinnamoyl-CoA:(R)-phenyllactate CoA-transferase (EC 2.8.3.17), encoded by cbl:CLK_2708 or cld:CLSPO_c34120 or cbo:CBO3292 or piv:NCTC13079_00074 or pcol:F1325_16665.
Subsystem: Tropane, piperidine and pyridine alkaloid biosynthesis

- 4'-Hydroxyacetophenone + NADPH + O2 => 4-Hydroxyphenylacetate + H2O + NADP in the cytosol. 4-Hydroxyacetophenone Monooxygenase (EC 1.14.13.84), encoded by mao:MAP4_2403 or sphb:EP837_01273 or mid:MIP_04049.
Subsystem: Bisphenol degradation

- L-Lysine + 2-Oxoglutarate <=> 2-Aminoadipate 6-semialdehyde + L-Glutamate in the cytosol. L-Lysine:2-oxoglutarate 6-aminotransferase (EC 2.6.1.36), encoded by mhad:B586_17690.
Subsystem: L-lysine degradation VI

- NAD + CoA + Pyruvate <=> NADH + CO2 + Acetyl-CoA in the cytosol. Pyruvate Dehydrogenase (EC 1.2.1.-, 1.2.1.M10, 1.2.4.1), encoded by mir:OCQ_15090 or mkn:MKAN_04190 or mchi:AN480_08575 or mchi:AN480_11295 or mkn:MKAN_18225 or swi:Swit_0839 or mkn:MKAN_04200 or myo:OEM_15480 or gsb:GSUB_12350 or nsr:NS506_03143 or pcay:FRD00_10070 or myo:OEM_07340 or cap:CLDAP_39200 or mkn:MKAN_04195.
Subsystem: pyruvate fermentation to acetate and lactate I

- ATP + CoA + Propionate => PPi + AMP + H+ + Propionyl-CoA in the cytosol. Propionate--Coa Ligase (EC 6.2.1.1, 6.2.1.17), encoded by lok:Loa_02491 or abf:AMK58_23185 or thb:N186_05780 or mgi:Mflv_4983 or mrb:Mrub_1301 or mkn:MKAN_04185 or mmal:CKJ54_01975.
Subsystem: beta-alanine biosynthesis II

- Molybdopterin + ATP <=> 5'-O-{[({[(5aR,8R,9aR)-2-amino-4-oxo-6-sulfanyl-7-sulfido-3,5,5a,8,9a,10-hexahydro-4H-pyrano[3,2-g]pteridin-8-yl]methoxy}phosphinato)oxy]phosphinato}adenosine + PPi in the cytosol. ATP:molybdopterin adenylyltransferase (EC 2.7.7.75), encoded by tfr:BR63_07755 or rpne:NCTC8284_03738 or mtho:MOTHE_c21860.
- Molybdate + 5'-O-{[({[(5aR,8R,9aR)-2-amino-4-oxo-6-sulfanyl-7-sulfido-3,5,5a,8,9a,10-hexahydro-4H-pyrano[3,2-g]pteridin-8-yl]methoxy}phosphinato)oxy]phosphinato}adenosine + H+ <=> Mo-molybdopterin + H2O + AMP in the cytosol. Adenylyl-Molybdopterin:Molybdate Molybdate Transferase (Amp-Forming) (EC 2.10.1.1), encoded by mir:OCQ_47170 or mmm:W7S_04810 or aai:AARI_04680 or lxl:KDY119_02433 or iva:Isova_2221 or rul:UC8_57360.
Subsystem: molybdenum cofactor biosynthesis

- NAD + CoA + 2-Oxoglutarate <=> NADH + CO2 + Succinyl-CoA in the cytosol. 2-Oxoglutarate dehydrogenase complex (EC 1.2.1.M9, 1.2.4.2, 1.8.1.4), encoded by ctr:CT_055 or bsd:BLASA_3982 or mkn:MKAN_18225 or gsb:GSUB_12350 or nsr:NS506_03143 or mmal:CKJ54_09975 or cap:CLDAP_39200.
Subsystem: superpathway of cytosolic glycolysis (plants), pyruvate dehydrogenase and TCA cycle

- 1,11-dichloro-12-(beta-D-glucopyranosyl)-12,13-dihydro-5H-indolo[2,3-a]pyrrolo[3,4-c]carbazole-5,7(6H)-dione + H2O <=> Dichloroarcyriaflavin A + beta-D-Glucose in the cytosol. 4'-demethylrebeccamycin D-glucose-lyase (EC 4.3.3.5), encoded by ag:BAC10673.
Subsystem: rebeccamycin biosynthesis

- 4-Hydroxy-2-ketopimelate <=> Pyruvate + 4-Oxobutanoate in the cytosol. 4-Hydroxy-2-Oxo-Heptandioate Succinate Semialdehyde-Lyase (Pyruvate-Forming) (EC 4.1.2.-, 4.1.2.52), encoded by mav:MAV_5121 or mav:MAV_2618.
Subsystem: 4-hydroxyphenylacetate degradation

- beta-D-Glucosyl-2-coumarinate + H2O <=> 2-Coumarinate + beta-D-Glucose in the cytosol. Beta-D-Glucosyl-2-Coumarinate Glucohydrolase (EC 3.2.1.21), encoded by mfol:DXT68_14260 or mir:OCQ_50120 or lxy:O159_27230 or psei:GCE65_08370.
- 5-Hydroxyferuloyl-CoA + S-Adenosyl-L-methionine <=> Sinapoyl-CoA + S-Adenosyl-homocysteine + H+ in the cytosol. S-Adenosyl-L-Methionine:Caffeoyl-Coa 3-O-Methyltransferase (EC 2.1.1.104), encoded by tco:Theco_1395 or rrs:RoseRS_2965 or opr:Ocepr_0065.
Subsystem: Phenylpropanoid biosynthesis

- 7alpha,12alpha-Dihydroxy-3-oxochol-4-enoate => 12alpha-Hydroxy-3-oxochola-4,6-dienoate + H2O in the cytosol. 7alpha,12alpha-dihydroxy-3-oxochol-4-enoate hydro-lyase (EC 4.2.1.106), encoded by ag:AAC45413.
Subsystem: bile acid 7alpha-dehydroxylation

- 1,3,10,11,12-pentahydroxytetracene-2-carboxamide + S-Adenosyl-L-methionine => S-Adenosyl-homocysteine + H+ + 6-Methylpretetramide in the cytosol. S-adenosyl-L-methionine:pretetramid C-methyltransferase (EC 2.1.1.-, 2.1.1.M31), encoded by msa:Mycsm_04325.
- 6-Methylpretetramide + NADPH + O2 + H+ => 4-Hydroxy-6-methylpretetramide + H2O + NADP in the cytosol. 6-methylpretetramide,NADPH:oxygen oxidoreductase (4-hydroxylating) (EC 1.14.-.-, 1.14.13.232), encoded by spav:Spa2297_32735 or ag:AAZ78329 or kau:B6264_18485.
Subsystem: Tetracycline biosynthesis

- (1S,2R,3R,4S,5S,6R)-2,3,4,5,6-pentahydroxycyclohexyl 2-{[N-acetyl-S-(hydroxymethyl)-L-cysteinyl]amino}-2-deoxy-alpha-D-glucopyranoside + NAD <=> S-Formylmycothiol + NADH + H+ in the cytosol. S-(Hydroxymethyl)Mycothiol:Nad+ Oxidoreductase (EC 1.1.1.306), encoded by bfa:Bfae_21860 or mmm:W7S_10175.
Subsystem: methanol oxidation to carbon dioxide

- Apoprotein + Octanoyl-ACP <=> Protein N6-(octanoyl)lysine + H+ + ACP in the cytosol. octanoyl-[acp]:protein N6-octanoyltransferase (EC 2.3.1.181), encoded by mia:OCU_22410.
Subsystem: Lipoic acid metabolism

- Clavulanate-9-aldehyde + NADPH + H+ <=> Clavulanate + NADP in the cytosol. clavulanate:NADP+ oxidoreductase, encoded by sclf:BB341_07840.
Subsystem: Clavulanic acid biosynthesis

- L-Alanine <=> D-Alanine in the cytosol. ALAR (EC 5.1.1.1), encoded by cbq:AL705_02610 or rrs:RoseRS_2559 or mmm:W7S_21280.
- ATP + 2 D-Alanine => ADP + Phosphate + H+ + Ala-Ala in the cytosol. ALAALAr (EC 6.3.2.4), encoded by mmm:W7S_18265.
Subsystem: D-Alanine metabolism

- 2 Flaviolin + NADPH + O2 + H+ => 3,8'-Biflaviolin + 2 H2O + NADP in the cytosol. flaviolin,NADPH:oxygen oxidoreductase (EC 1.14.21.7), encoded by slau:SLA_0187.
- 2 Flaviolin + NADPH + O2 + H+ => 3,3'-Biflaviolin + 2 H2O + NADP in the cytosol. flaviolin,NADPH:oxygen oxidoreductase (EC 1.14.21.7), encoded by slau:SLA_0187.
Subsystem: flaviolin dimer and mompain biosynthesis

- Gallate + O2 => 2-Pyrone-4,6-dicarboxylate + H2O + H+ in the cytosol. Gallate:oxygen 3,4-oxidoreductase (decyclizing) (EC 1.13.11.3), encoded by mmal:CKJ54_15605 or mmal:CKJ54_15600.
Subsystem: gallate degradation II

- Demethylphosphinothricin + Acetyl-CoA <=> CoA + H+ + N-Adpt in the cytosol. acetyl-CoA:demethylphosphinothricin N-acetyltransferase (EC 2.3.1.-, 2.3.1.183), encoded by ag:CAA35093.
- N-Adpt + H2O + 3 ATP + 2 L-Alanine <=> N-Acetyldemethylphosphinothricin tripeptide + 3 PPi + 3 AMP + 6 H+ in the cytosol. N-acetyldemethylphosphinothricin:L-alanine:L-alanine ligase(AMP-forming), encoded by ag:CAJ14039 or ag:CAJ14037.
Subsystem: Phosphonate and phosphinate metabolism

- Isochorismate => SALC + Pyruvate in the cytosol. Isochorismate Pyruvate-Lyase (Salicylate-Forming) (EC 4.2.99.21), encoded by mchi:AN480_09090 or amr:AM1_2333.
Subsystem: Biosynthesis of siderophore group nonribosomal peptides

- ATP + Dephospho-CoA <=> 2'-(5''-triphosphoribosyl)-3'-dephospho-CoA + Adenine in the cytosol. Atp:3'-Dephospho-Coa 5-Triphosphoribosyltransferase (EC 2.4.2.52, 2.7.8.25), encoded by auh:AWM75_07060.
Subsystem: citrate lyase activation

- H+ + H2CO3 <=> H2O + CO2 in the cytosol. Carbonic acid hydro-lyase (EC 4.2.1.1), encoded by mit:OCO_44620 or mmae:MMARE11_39450 or mhib:MHIB_07630 or myo:OEM_01350 or mpa:MAP_0470 or plh:VT85_01625 or mcz:BN45_60310 or mmi:MMAR_1420 or azi:AzCIB_0428.
Subsystem: cyanate degradation

- dTDP-3-amino-2,3,6-trideoxy-D-threo-hexopyranos-4-ulose + S-Adenosyl-L-methionine => dTDP-3-amino-2,3,6-trideoxy-C-methyl-D-erythro-hexopyranos-4-ulose + S-Adenosyl-homocysteine + H+ in the cytosol. rxn04476, encoded by sfi:SFUL_5278 or ahg:AHOG_05555.
Subsystem: Biosynthesis of vancomycin group antibiotics

- L-Glutamine + Chorismate <=> 2-amino-2-deoxyisochorismic acid + L-Glutamate in the cytosol. (2S)-2-Amino-4-Deoxychorismate:L-Glutamate Aminotransferase (EC 2.6.1.86), encoded by mste:MSTE_00260.
Subsystem: phenazine-1-carboxylate biosynthesis

- S-Sulfanylglutathione + H2O + O2 => GSH + H+ + Sulfite in the cytosol. S-sulfanylglutathione:oxygen oxidoreductase (EC 1.13.11.18), encoded by acid:CBP33_02545.
Subsystem: sulfide oxidation III (persulfide dioxygenase)

- 3-Hydroxybutanoyl-CoA + NADP <=> NADPH + H+ + Acetoacetyl-CoA in the cytosol. (S)-3-Hydroxybutanoyl-CoA:NADP+ oxidoreductase (EC 1.1.1.157, 1.1.1.36), encoded by mav:MAV_4681.
Subsystem: acetyl-CoA fermentation to butanoate II

- dTDP-4-oxo-6-deoxy-D-glucose => dTDP 1-ester with (6R)-5,6-dihydro-4-hydroxy-6-methyl-5-oxo-2H-pyran + H2O in the cytosol. rxn04290 (EC 4.2.1.-), encoded by ag:ABV49606.
- dTDP-4-oxo-6-deoxy-D-glucose => dTDP-3,4-dioxo-2,6-dideoxy-D-glucose + H2O in the cytosol. rxn06929 (EC 4.2.1.-, 4.2.1.159), encoded by ag:ABV49606.
Subsystem: Polyketide sugar unit biosynthesis

- O-Acetyl-L-serine + Selenide <=> Acetate + Selenocysteine in the cytosol. O3-Acetyl-L-serine acetate-lyase (adding hydrogen sulfide) (EC 2.5.1.47), encoded by pfla:Pflav_073950 or nfa:PNF1_240 or mit:OCO_03890 or mit:OCO_20340.
Subsystem: superpathway of seleno-compound metabolism

- N-(6-Aminohexanoyl)-6-aminohexanoate + H2O <=> 2 Epsilcapramine in the cytosol. N-(6-Aminohexanoyl)-6-aminohexanoate amidohydrolase (EC 3.5.1.46), encoded by ag:BAA05087.
Subsystem: nylon-6 oligomer degradation

- NADH + O2 + 2 H+ + SALC => H2O + NAD + CO2 + Catechol in the cytosol. Salicylate Nadh Oxygen Oxidoreductase 1 Hydroxylating Decarboxylating (EC 1.14.13.1), encoded by ngf:FRF71_11010.
Subsystem: Dioxin degradation

- UDP-N-acetylglucosamine + Undecaprenylphosphate <=> Undecaprenyl diphospho N-acetyl-glucosamine + UMP in the cytosol. Udp-N-Acetyl-D-Glucosamine:Undecaprenyl-Phosphate N-Acetyl-D-Glucosamine Phosphotransferase (EC 2.7.8.33), encoded by mpa:MAP_2459c.
Subsystem: enterobacterial common antigen biosynthesis

- NADPH + Acetyl-CoA + 3 H+ + 3 Malonyl-CoA => 6-Methylsalicylate + H2O + NADP + 4 CoA + 3 CO2 in the cytosol. Acyl-Coa:Malonyl-Coa C-Acyltransferase (Decarboxylating, Oxoacyl-Reducing, Thioester-Hydrolysing And Cyclizing) (EC 2.3.1.165), encoded by ag:ABY66019.
Subsystem: patulin biosynthesis

- Undecaprenyl diphospho N-acetyl-glucosamine + UDP-N-acetyl-D-mannosamine <=> N-Acetyl-beta-D-mannosaminyl-1,4-N-acetyl-D- glucosaminyldiphosphoundecaprenol + UDP in the cytosol. Udp-N-Acetyl-D-Mannosamine:N-Acetyl-Beta-D-Glucosaminyldiphosphoundecaprenol Beta-1,4-N-Acetylmannosaminyltransferase (EC 2.4.1.187), no gene assigned.
Subsystem: poly(ribitol phosphate) wall teichoic acid biosynthesis I (B. subtilis)

- Pyruvate + L-Aspartate4-semialdehyde => Dihydrodipicolinate + 2 H2O + H+ in the cytosol. L-Aspartate-4-Semialdehyde Hydro-Lyase (Adding Pyruvate And Cyclizing) (EC 4.2.1.52), no gene assigned.
Subsystem: L-lysine biosynthesis I

- H+ + 5-phosphomevalonate => Isopentenyl phosphate + H2O + CO2 in the cytosol. phosphomevalonate decarboxylase, no gene assigned.
Subsystem: mevalonate pathway II (archaea)

- 2 Fe2+ [extracellular] <=> 2 Fe2+ [cytosol]. RXN-9458.ce, no gene assigned.
Subsystem: iron reduction and absorption

- 9 NADPH + 8 H+ + Isobutyryl-CoA + 2 Malonyl-acyl-carrierprotein- <=> (E)-8-methyl-6-nonenoate + 5 H2O + 9 NADP + CoA + 2 ACP in the cytosol. rxn41088_c, no gene assigned.
- 3 H2O + H+ + Isobutyryl-CoA + 2 Malonyl-acyl-carrierprotein- <=> 4 O2 + CoA + 2 ACP + (E)-8-methyl-6-nonenoate in the cytosol. RXN-8926, no gene assigned.
Subsystem: capsaicin biosynthesis